Alpha-ribazole biosynthesis in Actinomadura rubrisoli

Class: Nucleoside biosynthesis. Proteins placed by automatic annotation (unreviewed entries).

Sub-pathway: alpha-ribazole from 5,6-dimethylbenzimidazole
Step 1 of 2: nicotinate-nucleotide--dimethylbenzimidazole phosphoribosyltransferase (EC 2.4.2.21). Genes: cobT (E1298_39590, A0A4V2YRQ8)
  5,6-dimethylbenzimidazole + nicotinate beta-D-ribonucleotide = alpha-ribazole 5'-phosphate + nicotinate + H(+) [RHEA:11196]
